Organism: Pseudomonas syringae. Proteins placed by automatic annotation (unreviewed entries).

Sub-pathway: D-ribose 5-phosphate from beta-D-ribopyranose
Step 1 of 2: D-ribose pyranase (EC 5.4.99.62). Genes: rbsD (IV01_23985, A0A085V7A5)
  beta-D-ribopyranose = beta-D-ribofuranose [RHEA:25432]
Step 2 of 2: ribokinase (EC 2.7.1.15). Genes: rbsK (IV01_23990, A0A085V7A6)
  D-ribose + ATP = D-ribose 5-phosphate + ADP + H(+) [RHEA:13697]

Pathway: D-ribose degradation (carbohydrate metabolism) in Pseudomonas syringae.
